D-erythroascorbate biosynthesis in Diutina rugosa

Class: Cofactor biosynthesis. Proteins placed by automatic annotation (unreviewed entries).

Sub-pathway: dehydro-D-arabinono-1,4-lactone from D-arabinose
Step 2 of 2: D-arabinono-1,4-lactone oxidase (EC 1.1.3.37). Genes: DIURU_000057 (A0A642V007)
  D-arabinono-1,4-lactone + O2 = dehydro-D-arabinono-1,4-lactone + H2O2 + H(+) [RHEA:23756]
